Homologous recombination - Nocardia iowensis
KEGG pathway nie03440
Organism: Nocardia iowensis (Prokaryotes > Bacteria > Actinomycetota > Nocardia)
Derived from the reference map by orthology, which does not show that the pathway is active here.
Class: Genetic Information Processing > Replication and repair

## Genes
* KV110_09155: single-stranded DNA-binding protein [K03111]
* KV110_17905: single-stranded DNA-binding protein [K03111]
* KV110_40580: single-stranded DNA-binding protein [K03111]
* recF (KV110_00015): DNA replication/repair protein RecF [K03629]
* recO (KV110_10255): DNA repair protein RecO [K03584]
* recR (KV110_01985): recombination mediator RecR [K06187]
* recA (KV110_29040): recombinase RecA [K03553]
* polA (KV110_12415): DNA polymerase I [K02335; EC 2.7.7.7]
* ruvA (KV110_28020): Holliday junction branch migration protein RuvA [K03550]
* ruvB (KV110_28015): Holliday junction branch migration DNA helicase RuvB [K03551; EC 5.6.2.4]
* ruvC (KV110_28025): crossover junction endodeoxyribonuclease RuvC [K01159; EC 3.1.21.10]
* recG (KV110_30515): ATP-dependent DNA helicase RecG [K03655; EC 5.6.2.4]
* KV110_26685: UvrD-helicase domain-containing protein [K03582; EC 3.1.11.5]
* recC (KV110_26690): exodeoxyribonuclease V subunit gamma [K03583; EC 3.1.11.5]
* recD (KV110_26680): exodeoxyribonuclease V subunit alpha [K03581; EC 3.1.11.5]
* dnaE (KV110_11965): DNA polymerase III subunit alpha [K02337; EC 2.7.7.7]
* dnaN (KV110_00010): DNA polymerase III subunit beta [K02338; EC 2.7.7.7]
* holA (KV110_09855): DNA polymerase III subunit delta [K02340; EC 2.7.7.7]
* KV110_02470: DNA polymerase III subunit delta' [K02341; EC 2.7.7.7]
* KV110_11500: DEDD exonuclease domain-containing protein [K02342; EC 2.7.7.7]
* KV110_27475: primosomal protein N' [K04066; EC 5.6.2.4]
